RNA processing > organelle machinery > pre-mRNA splicing > plastidial RNA splicing > group-II intron splicing > splicing factor (mTERF4)
Oryza sativa Kitaake, MapMan bin assignment (PLAZA 5.0)

Identifier: 16.11.4.1.1.6
Parent bin: RNA processing > organelle machinery > pre-mRNA splicing > plastidial RNA splicing > group-II intron splicing

Genes assigned to this bin (1):
- OsKitaake05g155900
